Organism: Vibrio marinisediminis. Proteins placed by automatic annotation (unreviewed entries).

Sub-pathway: dTMP from thymine
Step 1 of 2: thymidine phosphorylase (EC 2.4.2.4); pyrimidine-nucleoside phosphorylase (EC 2.4.2.2). Genes: deoA (H2O73_08055, A0A7W2FQB7)
  thymidine + phosphate = 2-deoxy-alpha-D-ribose 1-phosphate + thymine [RHEA:16037]

Pathway: dTMP biosynthesis via salvage pathway (pyrimidine metabolism) in Vibrio marinisediminis.
